A KEGG organism pathway
Organism: Limnospira indica (Prokaryotes > Bacteria > Cyanobacteriota > Limnospira)
Derived from the reference map by orthology, which does not show that the pathway is active here.
Only part of this genome's gene assignments is listed here.

Reactions:
L-Asparagine => L-Aspartate. L-Asparagine + H2O <=> L-Aspartate + Ammonia (R00485, EC 3.5.1.1). Catalysed by L-asparaginase: H2674_08395; L-asparaginase / beta-aspartyl-peptidase: H2674_24820.
3-Cyano-L-alanine => gamma-Glutamyl-beta-cyanoalanine. 3-Cyano-L-alanine + L-Glutamate <=> gamma-Glutamyl-beta-cyanoalanine + H2O (R03970, EC 2.3.2.2). Catalysed by gamma-glutamyltranspeptidase / glutathione hydrolase: ggt (H2674_15585).
3-Aminopropiononitrile => gamma-Glutamyl-beta-aminopropiononitrile. 3-Aminopropiononitrile + L-Glutamate <=> gamma-Glutamyl-beta-aminopropiononitrile + H2O (R03971, EC 2.3.2.2). Catalysed by gamma-glutamyltranspeptidase / glutathione hydrolase: ggt.

Name of this pathway: Cyanoamino acid metabolism - Limnospira indica
KEGG pathway lix00460
Class: Metabolism > Metabolism of other amino acids
